Pyridoxamine anabolism

Organism: Physcomitrella patens
Source: Plant Reactome R-PPA-1119303

Inferred computationally, by protein orthology, from the curated rice pathway; names of forms and residue numbers follow that pathway's proteins.

Part of: Cofactor biosyntheses

Steps:

1. Pyridoxal kinase
Equation: ATP + PXL → ADP + PXLP
Takes place in: cytosol
Catalyst: Homologues of pyridoxal kinase (LOC_OS12G40830.1), pyridoxal kinase activity (EC 2.7.1.35)
Where:
  PXL = pyridoxal
  PXLP = pyridoxal 5'-phosphate(2-)
  Homologues of pyridoxal kinase (LOC_OS12G40830.1) = any of LOC112284561, LOC112288136

Participating genes (2): LOC112284561, LOC112288136